Pathway: Fatty acid degradation - Phocoenobacter skyensis
KEGG pathway psky00071
Organism: Phocoenobacter skyensis (Prokaryotes > Bacteria > other Gammaproteobacteria > Phocoenobacter)
The steps and any description are KEGG's general ones. This genome's genes are matched to them by orthology.
Class: Metabolism > Lipid metabolism

[Reactions]
  Hexadecanoic acid <=> Palmitoyl-CoA. ATP + Hexadecanoic acid + CoA <=> AMP + Palmitoyl-CoA + Diphosphate (R01280, EC 6.2.1.3). Catalysed by long-chain-fatty-acid---CoA ligase: A6B44_03210, A6B44_08725.
  Aldehyde <=> Fatty acid. Aldehyde + NAD+ + H2O <=> Fatty acid + NADH + H+ (R00631, EC 1.2.1.3). Catalysed by aldehyde dehydrogenase (NAD+): A6B44_04695.

[Modules complete in this genome]
  beta-Oxidation, acyl-CoA synthesis (M00086)
